Pathway: Two-component system - Sedimentisphaera cyanobacteriorum L21-RPul-D3
KEGG pathway pbu02020
Organism: Sedimentisphaera cyanobacteriorum L21-RPul-D3 (Prokaryotes > Bacteria > Planctomycetota > Sedimentisphaera)
Genes are placed on KEGG's reference pathway by orthology. The organism may not use every step.
Class: Environmental Information Processing > Signal transduction

Two-component signal transduction systems enable bacteria to sense, respond, and adapt to changes in their environment or in their intracellular state. Each two-component system consists of a sensor protein-histidine kinase (HK) and a response regulator (RR). In the prototypical two-component pathway, the sensor HK phosphorylates its own conserved His residue in response to a signal(s) in the environment. Subsequently, the phosphoryl group of HK is transferred onto a specific Asp residue on the RR. The activated RR can then effect changes in cellular physiology, often by regulating gene expression. Two-component pathways thus often enable cells to sense and respond to stimuli by inducing changes in transcription.

Interactions and regulation (reference wiring, genes placed by orthology):
Key: -> activation, -| inhibition, => induced expression, =| repressed expression, --- binding, -+- dissociation, ..> indirect effect, -/- lost interaction, ... state change.
Orthophosphate is linked to phoR (relation type not given)
phoR -> phoB (phosphorylation)
phoB => phoA_1/phoA_2; L21SP3_01397 [phoD]
csrA => barA

Genes:
phoR (L21SP3_02303): Alkaline phosphatase synthesis sensor protein PhoR [K07636; EC 2.7.13.3]
phoB (L21SP3_02302): Phosphate regulon transcriptional regulatory protein PhoB [K07658]
phoA_1 (L21SP3_01835): Alkaline phosphatase 4 precursor [K01077; EC 3.1.3.1]
phoA_2 (L21SP3_01969): Alkaline phosphatase 4 precursor [K01077; EC 3.1.3.1]
L21SP3_01397: PhoD-like phosphatase [K01113; EC 3.1.3.1]
pstS1 (L21SP3_02207): Phosphate-binding protein PstS 1 precursor [K02040]
mucD_1 (L21SP3_00722): putative periplasmic serine endoprotease DegP-like precursor [K04771; EC 3.4.21.107]
mucD_2 (L21SP3_01919): putative periplasmic serine endoprotease DegP-like precursor [K04771; EC 3.4.21.107]
dnaA_1 (L21SP3_00001): Chromosomal replication initiator protein DnaA [K02313]
dnaA_2 (L21SP3_00071): Chromosomal replication initiator protein DnaA [K02313]
maeB (L21SP3_00016): NADP-dependent malic enzyme [K00027; EC 1.1.1.38]
yhjX (L21SP3_00551): putative MFS-type transporter YhjX [K08177]
barA (L21SP3_02148): Signal transduction histidine-protein kinase BarA [K07678; EC 2.7.13.3]
csrA (L21SP3_01159): Carbon storage regulator [K03563]
glnB_2 (L21SP3_01997): Nitrogen regulatory protein P-II [K04751]
glnA (L21SP3_01029): Glutamine synthetase [K01915; EC 6.3.1.2]
nifA (L21SP3_01028): Nif-specific regulatory protein [K02584]
zraR_3 (L21SP3_01410): Transcriptional regulatory protein ZraR [K07714]
rpoN1 (L21SP3_02002): RNA polymerase sigma-54 factor 1 [K03092]
dctP (L21SP3_00563): C4-dicarboxylate-binding periplasmic protein precursor [K11688]
yiaM (L21SP3_00562): 2,3-diketo-L-gulonate TRAP transporter small permease protein YiaM [K11689]
siaT (L21SP3_00561): Neu5Ac permease [K11690]
oprM (L21SP3_01011): Outer membrane protein OprM precursor [K12340]
bepC (L21SP3_01807): Outer membrane efflux protein BepC precursor [K12340]
L21SP3_00735: polysaccharide export protein Wza [K01991]
wbpI_2 (L21SP3_01801): UDP-2,3-diacetamido-2,3-dideoxy-D-glucuronate 2-epimerase [K01791; EC 5.1.3.14]
